A KEGG organism pathway
Organism: Chlorocebus sabaeus (green monkey) (Eukaryotes > Animals > Mammals > Primates)
Genes are placed on KEGG's reference pathway by orthology. The organism may not use every step.

Interactions and regulation (reference wiring, genes placed by orthology)
  GSK3B has lost its interaction with CTNNB1.
  CTNNB1 activates TCF7 group (TCF7, TCF7L1, TCF7L2, LEF1).
  TCF7 group induces expression of BIRC5, MYC and CCND1.
  KRAS activates PIK3CA group (PIK3CA, PIK3CD, PIK3CB, PIK3R1, PIK3R3, PIK3R2), BRAF/RAF1/ARAF and RALGDS/103223583 [RALGDS].
  PIK3CA group activates AKT1/AKT3/AKT2.
  AKT1/AKT3/AKT2 phosphorylates GSK3B, BAD and CASP9.
  BRAF/RAF1/ARAF phosphorylates MAP2K1/MAP2K2.
  MAP2K1/MAP2K2 phosphorylates MAPK1/MAPK3.
  MAPK1/MAPK3 phosphorylates JUN, FOS and MYC.
  MYC induces expression of CCND1.
  FOS induces expression of CCND1.
  JUN induces expression of CCND1.
  RALGDS/103223583 [RALGDS] activates RALA/RALB.
  RALA/RALB activates RAC1 group (RAC1, RAC2, RAC3, RHOA).
  RAC1 group activates MAPK8/MAPK10/MAPK9.
  The complex of TGFBR1 + TGFBR2 has lost its interaction with SMAD2/SMAD3.
  SMAD2/SMAD3 binds SMAD4.
  CASP3 activates DCC.
  DCC has lost its interaction with the complex of CASP9 + APPL1.
  The complex of CASP9 + APPL1 has lost its interaction with CASP3.
  BAX inhibits BCL2.
  EGF activates EGFR.
  EGFR activates GRB2.
  EGFR indirectly activates PIK3CA group.
  GRB2 activates SOS1/SOS2.
  SOS1/SOS2 activates HRAS/KRAS/NRAS.
  HRAS/KRAS/NRAS activates BRAF/RAF1/ARAF.
  BRAF/RAF1/ARAF activates MAP2K1/MAP2K2 by phosphorylation.
  MAP2K1/MAP2K2 activates MAPK1/MAPK3 by phosphorylation.
  PIK3CA group activates Phosphatidylinositol-3,4,5-trisphosphate.
  Phosphatidylinositol-3,4,5-trisphosphate activates AKT1/AKT3/AKT2.
  AKT1/AKT3/AKT2 activates MTOR.
  MTOR activates RPS6KB2/RPS6KB1.
  BCL2L11 inhibits BCL2.
  BAD inhibits BCL2.
  BBC3 inhibits BCL2.
  TP53 has lost its interaction with CDKN1A, GADD45G/GADD45A/GADD45B, BAX, BAK1, DDB2 and POLK.
  TGFA activates EGFR.
  EREG activates EGFR.
  AREG activates EGFR.

Genes
  MAPK8 (103215844): mitogen-activated protein kinase 8 [K04440; EC 2.7.11.24]
  TCF7L2 (103216817): transcription factor 7 like 2 [K04491]
  RALB (103216913): RAS like proto-oncogene [K07835]
  RPS6KB2 (103218141): ribosomal protein S6 kinase B2 [K04688; EC 2.7.11.1]
  KRAS (103218763): KRAS proto-oncogene, GTPase [K07827]
  TGFBR1 (103219139): transforming growth factor beta receptor 1 [K04674; EC 2.7.11.30]
  103219556: cytochrome c-like [K08738]
  GADD45G (103219731): growth arrest and DNA damage inducible gamma [K04402]
  TCF7L1 (103219950): transcription factor 7 like 1 [K04490]
  TGFA (103220091): transforming growth factor alpha [K08774]
  MSH6 (103220318): mutS homolog 6 [K08737]
  MSH2 (103220322): mutS homolog 2 [K08735]
  SOS1 (103220440): SOS Ras/Rac guanine nucleotide exchange factor 1 [K03099]
  MLH1 (103221085): mutL homolog 1 [K08734]
  PIK3CA (103221212): phosphatidylinositol-4,5-bisphosphate 3-kinase catalytic subunit alpha [K00922; EC 2.7.1.153]
  CDKN1A (103221583): cyclin dependent kinase inhibitor 1A [K06625]
  BAK1 (103221651): BCL2 antagonist/killer 1 [K14021]
  DCC (103222408): DCC netrin 1 receptor [K06765]
  SMAD4 (103222414): SMAD family member 4 [K04501]
  SMAD2 (103222457): SMAD family member 2 [K04500]
  PIK3R1 (103222594): phosphoinositide-3-kinase regulatory subunit 1 [K02649]
  MAPK1 (103222941): mitogen-activated protein kinase 1 [K04371; EC 2.7.11.24]
  POLK (103223255): DNA polymerase kappa [K03511; EC 2.7.7.7]
  RAC2 (103223272): ras-related C3 botulinum toxin substrate 2 (rho family, small GTP binding protein Rac2) [K07860]
  103223583: ral-GDS-related protein-like [K08732]
  MSH3 (103223859): mutS homolog 3 [K08736]
  NRAS (103224167): neuroblastoma RAS viral oncogene homolog [K07828]
  GADD45A (103224652): growth arrest and DNA damage inducible alpha [K04402]
  JUN (103224726): Jun proto-oncogene, AP-1 transcription factor subunit [K04448]
  103224843: cytochrome c-like [K08738]
  PIK3R3 (103224900): phosphoinositide-3-kinase regulatory subunit 3 [K02649]
  AXIN1 (103225216): axin 1 [K02157]
  CASP9 (103225550): caspase 9 [K04399; EC 3.4.22.62]
  MTOR (103225615): mechanistic target of rapamycin [K07203; EC 2.7.11.1]
  PIK3CD (103225637): phosphatidylinositol-4,5-bisphosphate 3-kinase catalytic subunit delta [K00922; EC 2.7.1.153]
  103225665: cytochrome c-like [K08738]
  EGFR (103226055): epidermal growth factor receptor [K04361; EC 2.7.10.1]
  RALA (103226186): RAS like proto-oncogene [K07834]
  BRAF (103227022): B-Raf proto-oncogene, serine/threonine kinase [K04365; EC 2.7.11.1]
  CTNNB1 (103227444): catenin beta 1 [K02105]
  RHOA (103227629): ras homolog family member [K04513]
  APPL1 (103227788): adaptor protein, phosphotyrosine interacting with PH domain and leucine zipper 1 [K08733]
  103228018: cytochrome c-like [K08738]
  RAF1 (103228031): Raf-1 proto-oncogene, serine/threonine kinase [K04366; EC 2.7.11.1]
  GSK3B (103228213): glycogen synthase kinase 3 beta [K03083; EC 2.7.11.26]
  SOS2 (103228953): SOS Ras/Rho guanine nucleotide exchange factor 2 [K03099]
  FOS (103229352): Fos proto-oncogene, AP-1 transcription factor subunit [K04379]
  TGFB3 (103229367): transforming growth factor beta 3 [K13377]
  AKT1 (103229784): AKT serine/threonine kinase 1 [K04456; EC 2.7.11.1]
  TGFB2 (103230082): transforming growth factor beta 2 [K13376]
  MAPK3 (103230532): mitogen-activated protein kinase 3 [K04371; EC 2.7.11.24]
  AKT3 (103230869): AKT serine/threonine kinase 3 [K04456; EC 2.7.11.1]
  ARAF (103231895): A-Raf proto-oncogene, serine/threonine kinase [K08845; EC 2.7.11.1]
  BAD (103233293): BCL2 associated agonist of cell death [K02158]
  GADD45B (103233650): growth arrest and DNA damage inducible beta [K04402]
  MAP2K2 (103233717): mitogen-activated protein kinase kinase 2 [K04369; EC 2.7.12.2]
  APC2 (103234321): APC2, WNT signaling pathway regulator [K02085]
  PIK3R2 (103234391): phosphoinositide-3-kinase regulatory subunit 2 [K02649]
  AKT2 (103234702): AKT serine/threonine kinase 2 [K04456; EC 2.7.11.1]
  TGFB1 (103234729): transforming growth factor beta 1 [K13375]
  BBC3 (103234932): BCL2 binding component 3 [K10132]
  BAX (103235004): BCL2 associated X, apoptosis regulator [K02159]
  EREG (103235804): epiregulin [K09784]
  AREG (103235805): amphiregulin [K09782]
  MAPK10 (103235918): mitogen-activated protein kinase 10 [K04440; EC 2.7.11.24]
  LEF1 (103236088): lymphoid enhancer binding factor 1 [K04492]
  EGF (103236114): epidermal growth factor [K04357]
  DDB2 (103236219): damage specific DNA binding protein 2 [K10140]
  CASP3 (103236614): caspase 3 [K02187; EC 3.4.22.56]
  MYC (103237430): v-myc avian myelocytomatosis viral oncogene homolog [K04377]
  RALGDS (103239705): ral guanine nucleotide dissociation stimulator [K08732]
  103239827: cytochrome c [K08738]
  103240990: cytochrome c-like [K08738]
  BCL2L11 (103241244): BCL2 like 11 [K16341]
  PIK3CB (103241599): phosphatidylinositol-4,5-bisphosphate 3-kinase catalytic subunit beta [K00922; EC 2.7.1.153]
  TGFBR2 (103241808): transforming growth factor beta receptor 2 [K04388; EC 2.7.11.30]
  TP53 (103242323): tumor protein p53 [K04451]
  RPS6KB1 (103242820): ribosomal protein S6 kinase B1 [K04688; EC 2.7.11.1]
  GRB2 (103243048): growth factor receptor bound protein 2 [K04364]
  AXIN2 (103243176): axin 2 [K04385]
  BIRC5 (103243654): baculoviral IAP repeat containing 5 [K08731]
  RAC3 (103243748): ras-related C3 botulinum toxin substrate 3 (rho family, small GTP binding protein Rac3) [K07861]
  BCL2 (103244166): BCL2, apoptosis regulator [K02161]
  103244190: cytochrome c-like [K08738]
  APC (103244338): APC, WNT signaling pathway regulator [K02085]
  TCF7 (103244543): transcription factor 7 (T-cell specific, HMG-box) [K02620]
  MAPK9 (103245120): mitogen-activated protein kinase 9 [K04440; EC 2.7.11.24]
  SMAD3 (103245436): SMAD family member 3 [K23605]
  MAP2K1 (103245451): mitogen-activated protein kinase kinase 1 [K04368; EC 2.7.12.2]
  HRAS (103246363): HRas proto-oncogene, GTPase [K02833]
  CCND1 (103246489): cyclin D1 [K04503]
  RAC1 (103246815): ras-related C3 botulinum toxin substrate 1 (rho family, small GTP binding protein Rac1) [K04392]

Compounds on the reference map, across all species
Phosphatidylinositol-3,4,5-trisphosphate

The pathway described above: Colorectal cancer - Chlorocebus sabaeus (green monkey)
KEGG pathway csab05210
Class: Human Diseases > Cancer: specific types

Colorectal cancer (CRC) is the second largest cause of cancer-related deaths in Western countries. CRC arises from the colorectal epithelium as a result of the accumulation of genetic alterations in defined oncogenes and tumour suppressor genes (TSG). Two major mechanisms of genomic instability have been identified in sporadic CRC progression. The first, known as chromosomal instability (CIN), results from a series of genetic changes that involve the activation of oncogenes such as K-ras and inactivation of TSG such as p53, DCC/Smad4, and APC. The second, known as microsatellite instability (MSI), results from inactivation of the DNA mismatch repair genes MLH1 and/or MSH2 by hypermethylation of their promoter, and secondary mutation of genes with coding microsatellites, such as transforming growth factor receptor II (TGF-RII) and BAX. Hereditary syndromes have germline mutations in specific genes (mutation in the tumour suppressor gene APC on chromosome 5q in FAP, mutated DNA mismatch repair genes in HNPCC).

Diseases
  Colorectal cancer (H00020)

Related pathways
  MAPK signaling pathway; ErbB signaling pathway; Cell cycle; p53 signaling pathway; mTOR signaling pathway; PI3K-Akt signaling pathway; Apoptosis; Wnt signaling pathway; TGF-beta signaling pathway
